D-ribose degradation in Allobosea lathyri

Class: Carbohydrate metabolism. Proteins placed by automatic annotation (unreviewed entries).

Sub-pathway: D-ribose 5-phosphate from beta-D-ribopyranose
Step 2 of 2: ribokinase (EC 2.7.1.15). Genes: rbsK (SAMN04488115_105164, A0A1H6A1L1)
  D-ribose + ATP = D-ribose 5-phosphate + ADP + H(+) [RHEA:13697]
